Organism: Ananas comosus
Source: MapMan bin assignment (PLAZA 5.0)

Genes assigned to this bin (1):
- LOC109725851 (phosphoribosylglycinamide formyltransferase, chloroplastic)

MapMan bin: Nucleotide metabolism > purines > ribonucleotide (RN) anabolism > glycinamide RN transformylase
Identifier: 6.1.1.3
Parent bin: Nucleotide metabolism > purines > ribonucleotide (RN) anabolism
